Protein sumoylation in Hansenula anomala

Class: Protein modification. Proteins placed by automatic annotation (unreviewed entries).

Other members. Genes: WICANDRAFT_80641 (A0A1E3NZ67), WICANDRAFT_21027 (A0A1E3P485)
